L-arginine biosynthesis in Izhakiella australiensis

Class: Amino-acid biosynthesis. Proteins placed by automatic annotation (unreviewed entries).

Sub-pathway: L-ornithine from N(2)-acetyl-L-ornithine (linear)
Step 1 of 1: acetylornithine deacetylase (EC 3.5.1.16). Genes: argE (BTJ39_18765, A0A1S8YIG1)
  N(2)-acetyl-L-ornithine + H2O = L-ornithine + acetate [RHEA:15941]

Sub-pathway: N(2)-acetyl-L-ornithine from L-glutamate
Step 1 of 4: amino-acid N-acetyltransferase (EC 2.3.1.1). Genes: argA (BTJ39_13070, A0A1S8YKE4)
  L-glutamate + acetyl-CoA = N-acetyl-L-glutamate + CoA + H(+) [RHEA:24292]
Step 2 of 4: acetylglutamate kinase (EC 2.7.2.8). Genes: argB (BTJ39_18775, A0A1S8YHQ3)
  N-acetyl-L-glutamate + ATP = N-acetyl-L-glutamyl 5-phosphate + ADP [RHEA:14629]
Step 3 of 4: N-acetyl-gamma-glutamyl-phosphate reductase (EC 1.2.1.38). Genes: argC (BTJ39_18770, A0A1S8YHH5)
  N-acetyl-L-glutamate 5-semialdehyde + phosphate + NADP(+) = N-acetyl-L-glutamyl 5-phosphate + NADPH + H(+) [RHEA:21588]
Step 4 of 4: acetylornithine transaminase (EC 2.6.1.11); succinyldiaminopimelate transaminase (EC 2.6.1.17). Genes: argD (BTJ39_13580, A0A1S8YJQ7), argD (BTJ39_04765, A0A1S8YQR8)
  N(2)-acetyl-L-ornithine + 2-oxoglutarate = N-acetyl-L-glutamate 5-semialdehyde + L-glutamate [RHEA:18049]
  N-succinyl-(2S,6S)-2,6-diaminopimelate + 2-oxoglutarate = (S)-2-succinylamino-6-oxoheptanedioate + L-glutamate [RHEA:11960]

Sub-pathway: carbamoyl phosphate from bicarbonate
Step 1 of 1: carbamoyl-phosphate synthase (glutamine-hydrolyzing) (EC 6.3.5.5). Genes: carA (BTJ39_11195, A0A1S8YLU4)
  hydrogencarbonate + L-glutamine + 2 ATP + H2O = carbamoyl phosphate + L-glutamate + 2 ADP + phosphate + 2 H(+) [RHEA:18633]
  L-glutamine + H2O = L-glutamate + NH4(+) [RHEA:15889]
Step 1 of 1: carbamoyl-phosphate synthase (glutamine-hydrolyzing) (EC 6.3.5.5); carbamoyl-phosphate synthase (ammonia) (EC 6.3.4.16). Genes: carB (BTJ39_11190, A0A1S8YMW5)
  hydrogencarbonate + L-glutamine + 2 ATP + H2O = carbamoyl phosphate + L-glutamate + 2 ADP + phosphate + 2 H(+) [RHEA:18633]
  hydrogencarbonate + NH4(+) + 2 ATP = carbamoyl phosphate + 2 ADP + phosphate + 2 H(+) [RHEA:18029]

Sub-pathway: L-arginine from L-ornithine and carbamoyl phosphate
Step 2 of 3: argininosuccinate synthase (EC 6.3.4.5). Genes: argG (BTJ39_18780, A0A1S8YIF7)
  L-citrulline + L-aspartate + ATP = 2-(N(omega)-L-arginino)succinate + AMP + diphosphate + H(+) [RHEA:10932]
Step 3 of 3: argininosuccinate lyase (EC 4.3.2.1). Genes: argH (BTJ39_18785, A0A1S8YI43)
  2-(N(omega)-L-arginino)succinate = fumarate + L-arginine [RHEA:24020]

Not placed at a step:
Other members. Genes: argR (BTJ39_14970, A0A1S8YJH0), argR (BTJ39_14580, A0A1S8YJM1)
